One subsystem of AGORA2 Veillonella sp 3 1 44, a genome-scale metabolic model of Veillonella sp 3 1 44, version 2.01: 14 reactions and 13 genes.

- ATP + 2-deoxy-D-ribose => 2-deoxy-D-ribose 5-phosphate(2-) + ADP + H+ in the cytosol. Deoxyribokinase (EC 2.7.1.15), encoded by 457416.3.peg.1334 or 457416.3.peg.726. Rhea 30874; KEGG R02750; MetaNetX MNXR97781.
- 2-deoxy-D-ribose 5-phosphate(2-) <=> Acetaldehyde + Glyceraldehyde 3-phosphate in the cytosol. 2-Deoxy-D-ribose-5-phosphate acetaldehyde-lyase (EC 4.1.2.4), encoded by 457416.3.peg.1672. MetaNetX MNXR50871.
- Glyceraldehyde 3-phosphate + Sedoheptulose 7-phosphate <=> D-Erythrose 4-phosphate + D-Fructose 6-phosphate in the cytosol. Transaldolase (EC 2.2.1.2), encoded by 457416.3.1825_41.peg. KEGG R01827; MetaNetX MNXR104715.
- Sedoheptulose 1,7-bisphosphate <=> Dihydroxyacetone phosphate + D-Erythrose 4-phosphate in the cytosol. Sedoheptulose 1,7-bisphosphate D-glyceraldehyde-3-phosphate-lyase (EC 4.1.2.13), encoded by 457416.3.peg.536. MetaNetX MNXR2186.
- D-Erythrose 4-phosphate + D-xylulose 5-phosphate(2-) <=> D-Fructose 6-phosphate + Glyceraldehyde 3-phosphate in the cytosol. Transketolase (EC 2.2.1.1), encoded by 457416.3.196_44.peg or 457416.3.197_43.peg. KEGG R01830; MetaNetX MNXR104869.
- alpha-D-Ribose 5-phosphate + D-xylulose 5-phosphate(2-) <=> Glyceraldehyde 3-phosphate + Sedoheptulose 7-phosphate in the cytosol. Transketolase (EC 2.2.1.1), encoded by 457416.3.196_44.peg or 457416.3.197_43.peg. MetaNetX MNXR104868.
- ATP + Sedoheptulose 7-phosphate => ADP + H+ + Sedoheptulose 1,7-bisphosphate in the cytosol. ATPSedoheptulose 7-phosphate 1-phosphotransferase (EC 2.7.1.11), encoded by 457416.3.peg.460. MetaNetX MNXR4174.
- 2-Deoxy-D-ribose 1-phosphate <=> 2-deoxy-D-ribose 5-phosphate(2-) in the cytosol. 2-Deoxy-D-Ribose 1-Phosphate 1, 5-Phosphomutase Ec:5.4.2.7, encoded by 457416.3.peg.166. MetaNetX MNXR4396.
- 6-phospho-D-glucono-1,5-lactone + H2O => 6-Phospho-D-gluconate + H+ in the cytosol. 6-Phosphogluconolactonase (EC 3.1.1.31), encoded by 457416.3.1201_31.peg. Rhea 12559; KEGG R02035; MetaNetX MNXR102539.
- alpha-D-Ribose 1-phosphate <=> alpha-D-Ribose 5-phosphate in the cytosol. Phosphopentomutase (EC 5.4.2.-, 5.4.2.2, 5.4.2.7), encoded by 457416.3.peg.166. MetaNetX MNXR103115.
- ATP + alpha-D-Ribose 5-phosphate <=> AMP + H+ + 5-Phospho-alpha-D-ribose 1-diphosphate in the cytosol. Phosphoribosylpyrophosphate Synthetase (EC 2.7.6.1), encoded by 457416.3.peg.8. MetaNetX MNXR103215.
- alpha-D-Ribose 5-phosphate <=> D-ribulose 5-phosphate(2-) in the cytosol. Ribose-5-Phosphate Isomerase (EC 5.3.1.6), encoded by 457416.3.482_40.peg. MetaNetX MNXR104084.
- D-ribulose 5-phosphate(2-) <=> D-xylulose 5-phosphate(2-) in the cytosol. Ribulose 5-Phosphate 3-Epimerase (EC 5.1.3.1), encoded by 457416.3.peg.246. KEGG R01529; MetaNetX MNXR104083.
- ATP + D-ribose => ADP + H+ + alpha-D-Ribose 5-phosphate in the cytosol. Ribokinase (EC 2.7.1.15), encoded by 457416.3.peg.1334 or 457416.3.peg.726. MetaNetX MNXR103431.

Genes: 457416.3.peg.1334, 457416.3.peg.726, 457416.3.peg.1672, 457416.3.peg.536, 457416.3.peg.460, 457416.3.1201_31.peg, 457416.3.peg.166, 457416.3.peg.8, 457416.3.peg.246, 457416.3.482_40.peg, 457416.3.1825_41.peg, 457416.3.196_44.peg, 457416.3.197_43.peg

Subsystem: Pentose phosphate pathway